# Carbohydrate metabolism > starch metabolism > degradation > phosphorylation

Organism: Cardamine hirsuta
Source: MapMan bin assignment (PLAZA 5.0)

Carbohydrate metabolism > starch metabolism > degradation > phosphorylation > glucan, water dikinase (GWD) (2):
CARHR010980, CARHR231840

Carbohydrate metabolism > starch metabolism > degradation > phosphorylation > phosphoglucan, water dikinase (PWD) (1):
- CARHR187040

Carbohydrate metabolism > starch metabolism > degradation > phosphorylation > dikinase regulator (ESV1) (1):
- CARHR292370

Identifier: 3.2.3.1
Parent bin: Carbohydrate metabolism > starch metabolism > degradation
Child terms with annotated genes: Carbohydrate metabolism > starch metabolism > degradation > phosphorylation > glucan, water dikinase (GWD) (2); Carbohydrate metabolism > starch metabolism > degradation > phosphorylation > phosphoglucan, water dikinase (PWD) (1); Carbohydrate metabolism > starch metabolism > degradation > phosphorylation > dikinase regulator (ESV1) (1)
